MapMan bin: RNA biosynthesis > transcriptional regulation > C2C2 transcription factor superfamily > GATA trancription factor families > transcription factor (D-GATA)
Species: Asparagus officinalis
Database: MapMan bin assignment (PLAZA 5.0)
Identifier: 15.5.1.3.3
Parent bin: RNA biosynthesis > transcriptional regulation > C2C2 transcription factor superfamily > GATA trancription factor families

Genes assigned to this bin (2):
- evm.TU.AsparagusV1_10.637.V1.1
- evm.TU.AsparagusV1_Unassigned.106.V1.1
